One subsystem of Rathayibacter_sp__Leaf296_SEED_model (roschlec/phdproject), a genome-scale metabolic model of Rathayibacter sp. Leaf296: 13 reactions and 15 genes.
The model file names no subsystems; reactions are grouped by the subsystem or pathway that their identifiers have in BiGG, VMH, KEGG or MetaCyc, so a group may be only a fragment of its pathway.

1. chorismate:L-glutamine aminotransferase, EC 2.6.1.85
   L-Glutamine + Chorismate ⇌ L-Glutamate + ADC  (cytosol_0)
   Genes: fig|1736327.6.peg.3701 or fig|1736327.6.peg.3701 or fig|1736327.6.peg.1386

2. 7,8-dihydropteroate:L-glutamate ligase (ADP-forming), EC 6.3.2.12, 6.3.2.17
   ATP + L-Glutamate + Dihydropteroate → ADP + Phosphate + H+ + Dihydrofolate  (cytosol_0)
   Genes: fig|1736327.6.peg.1611 and fig|1736327.6.peg.1611

3. Tetrahydrofolate:L-glutamate gamma-ligase (ADP-forming), EC 6.3.2.17
   ATP + L-Glutamate + Tetrahydrofolate → ADP + Phosphate + H+ + THF-L-glutamate  (cytosol_0)
   Genes: fig|1736327.6.peg.1611 and fig|1736327.6.peg.1611

4. 4-amino-4-deoxychorismate pyruvate-lyase, EC 4.1.3.38
   ADC → Pyruvate + H+ + ABEE  (cytosol_0)
   Genes: fig|1736327.6.peg.1365 or fig|1736327.6.peg.1385 or fig|1736327.6.peg.1939

5. 2 amino 4 hydroxy 6 hydroxymethyl 7 8 dihydropteridine diphosphate 4 aminobenzoate 2 amino 4 hydroxydihydropteridine 6 methenyltransferase, EC 2.5.1.15
   ABEE + 2-Amino-4-hydroxy-6-hydroxymethyl-7-8-dihydropteridinediphosphate → PPi + H+ + Dihydropteroate  (cytosol_0)
   Genes: fig|1736327.6.peg.2643

6. 2 amino 4 hydroxy 6 hydroxymethyl 7 8 dihydropteridine 4 aminobenzoate 2 amino 4 hydroxydihydropteridine 6 methenyltransferase, EC 2.5.1.15
   ABEE + 6-hydroxymethyl dihydropterin ⇌ H2O + Dihydropteroate  (cytosol_0)
   Genes: fig|1736327.6.peg.2643

7. GTP 8 9 hydrolase, EC 3.5.4.16
   H2O + GTP → Formamidopyrimidine nucleoside triphosphate  (cytosol_0)
   Genes: fig|1736327.6.peg.2644

8. formamidopyrimidine nucleoside triphosphate amidohydrolase, EC 3.5.4.16
   H2O + Formamidopyrimidine nucleoside triphosphate ⇌ Formate + H+ + 2,5-Diaminopyrimidine nucleoside triphosphate  (cytosol_0)
   Genes: fig|1736327.6.peg.2644

9. 2 5 Diaminopyrimidine nucleoside triphosphate mutase, EC 3.5.4.16
   2,5-Diaminopyrimidine nucleoside triphosphate ⇌ 2,5-Diamino-6-(5'-triphosphoryl-3',4'-trihydroxy-2'-oxopentyl)- amino-4-oxopyrimidine  (cytosol_0)
   Genes: fig|1736327.6.peg.2644

10. 2 Amino 4 hydroxy 6 erythro 1 2 3 trihydroxypropyl dihydropteridine triphosphate hydrolase, EC 3.5.4.16
   2,5-Diamino-6-(5'-triphosphoryl-3',4'-trihydroxy-2'-oxopentyl)- amino-4-oxopyrimidine → H2O + 7,8-Dihydroneopterin 3'-triphosphate  (cytosol_0)
   Genes: fig|1736327.6.peg.2644

11. 2 Amino 4 hydroxy 6 erythro 1 2 3 trihydroxypropyl dihydropteridine triphosphate phosphohydrolase alkaline optimum, EC 3.1.3.1
   3 H2O + 7,8-Dihydroneopterin 3'-triphosphate → 3 Phosphate + 3 H+ + Dihydroneopterin  (cytosol_0)
   Genes: fig|1736327.6.peg.1120 or fig|1736327.6.peg.2818 or fig|1736327.6.peg.3246 or fig|1736327.6.peg.99 or fig|1736327.6.peg.2218

12. 2 amino 4 hydroxy 6 D erythro 1 2 3 trihydroxypropyl 7 8 dihydropteridine glycolaldehyde lyase, EC 4.1.2.25
   Dihydroneopterin ⇌ Glycolaldehyde + 6-hydroxymethyl dihydropterin  (cytosol_0)
   Genes: fig|1736327.6.peg.2642

13. ATP 2 amino 4 hydroxy 6 hydroxymethyl 7 8 dihydropteridine 6 pyrophosphotransferase, EC 2.7.6.3
   ATP + 6-hydroxymethyl dihydropterin ⇌ AMP + H+ + 2-Amino-4-hydroxy-6-hydroxymethyl-7-8-dihydropteridinediphosphate  (cytosol_0)
   Genes: fig|1736327.6.peg.2641

Genes: fig|1736327.6.peg.2643, fig|1736327.6.peg.2642, fig|1736327.6.peg.2644, fig|1736327.6.peg.2641, fig|1736327.6.peg.1120, fig|1736327.6.peg.2818, fig|1736327.6.peg.3246, fig|1736327.6.peg.99, fig|1736327.6.peg.2218, fig|1736327.6.peg.1365, fig|1736327.6.peg.1385, fig|1736327.6.peg.1939, fig|1736327.6.peg.3701, fig|1736327.6.peg.1386, fig|1736327.6.peg.1611

Subsystem: Folate biosynthesis